Path2Models BMID000000142843: Toluene degradation
Organism: Burkholderia multivorans (strain ATCC 17616 / 249)
16 reactions and 22 genes.
The model assigns no subsystems; reactions are grouped by the KEGG pathway of their KEGG reaction, so a group may be only a fragment of its pathway. Arrows are two-way because the pipeline did not curate directions.

1. 4-Methylmuconolactone lyase (decyclizing) (MNXR59822_i), EC 5.5.1.1, 5.5.1.7
   H(+) + 3-methyl-cis,cis-muconate <=> 4-carboxylatomethyl-4-methylbut-2-en-1,4-olide(1-)  (intracellular)
   Genes: BMULJ_03554 or BMULJ_05290
   KEGG R05300

2. 4-Methylcatechol:oxygen 1,2-oxidoreductase(decyclizing) (MNXR59821_i), EC 1.13.11.1
   2 H(+) + 3-methyl-cis,cis-muconate <=> dioxygen + 4-methylcatechol  (intracellular)
   Genes: BMULJ_03553 or BMULJ_05288 or BMULJ_05458
   KEGG R05299

3. toluene,NADH:oxygen oxidoreductase (1,2-hydroxylating) (MNXR7592_i), EC 1.14.12.11
   H(+) + NADH(2-) + dioxygen + toluene <=> toluene-cis-1,2-dihydrodiol + NAD(+)  (intracellular)
   Genes: BMULJ_02643 or BMULJ_02644 or BMULJ_03559 or BMULJ_03560 or BMULJ_04508 or BMULJ_04520
   KEGG R03559

4. 3-hydroxybenzaldehyde:NAD+ oxidoreductase (MNXR17452_i), EC 1.2.1.28, 1.2.1.64
   H2O + 3-hydroxybenzaldehyde + NAD(+) <=> H(+) + H(+) + NADH(2-) + 3-hydroxybenzoate  (intracellular)
   Genes: BMULJ_02545
   KEGG R07667

5. 3-hydroxybenzaldehyde:NADP+ oxidoreductase (MNXR17451_i), EC 1.2.1.7
   H2O + 3-hydroxybenzaldehyde + NADP(+) <=> 2 H(+) + NADPH + 3-hydroxybenzoate  (intracellular)
   Genes: BMULJ_02545
   KEGG R07666

6. Benzaldehyde:NAD+ oxidoreductase (MNXR988_i), EC 1.17.1.4, 1.2.1.21, 1.2.1.24, 1.2.1.28, 1.2.1.29, 1.2.1.3, 1.2.1.36, 1.2.1.39, 1.2.1.5, 1.2.1.64, 1.5.1.12
   H2O + benzaldehyde + NAD(+) <=> 2 H(+) + NADH(2-) + benzoate  (intracellular)
   Genes: BMULJ_02545 or MetaCyc_GIYO_5310_MONOMER or MetaCyc_GIYO_2543_MONOMER
   KEGG R01419, R01486

7. benzaldehyde:NADP+ oxidoreductase (MNXR6971_i), EC 1.2.1.28, 1.2.1.5, 1.2.1.7
   H2O + benzaldehyde + NADP(+) <=> 2 H(+) + benzoate + NADPH  (intracellular)
   Genes: BMULJ_02545
   KEGG R01420

8. 4-hydroxybenzaldehyde:NAD+ oxidoreductase (MNXR5337_i), EC 1.17.1.4, 1.2.1.28, 1.2.1.64, 1.2.1.67
   H2O + 4-hydroxybenzaldehyde + NAD(+) <=> 2 H(+) + NADH(2-) + 4-hydroxybenzoate  (intracellular)
   Genes: BMULJ_02545
   KEGG R01293

9. 4-Hydroxybenzaldehyde:NADP+ oxidoreductase (MNXR10055_i), EC 1.2.1.-, 1.2.1.64, 1.2.1.7
   H2O + NADP(+) + 4-hydroxybenzaldehyde <=> 2 H(+) + 4-hydroxybenzoate + NADPH  (intracellular)
   Genes: BMULJ_02545
   KEGG R01294

10. Toluene,NADPH:oxogen oxidoreductase (3-hydroxylating) (MNXR15357_i), EC 1.14.13.-
   H2O + 3-phenylphenol + NADP(+) <=> H(+) + dioxygen + NADPH + toluene  (intracellular)
   Genes: BMULJ_00654
   KEGG R03562

11. dienelactone hydrolase (MNXR58015_i), EC 3.1.1.45
   H2O + 3-Chloro-2-methyldienelactone <=> H(+) + 3-chloro-2-methyl-maleylacetate  (intracellular)
   Genes: BMULJ_03080 or BMULJ_03691 or BMULJ_05363
   KEGG R09220

12. dienelactone hydrolase (MNXR10797_i), EC 3.1.1.-, 3.1.1.45
   H2O + 2-chloro-5-methyl-dienelactone <=> H(+) + 2-chloro-5-methyl-maleylacetate  (intracellular)
   Genes: BMULJ_03080 or BMULJ_03691 or BMULJ_05363
   KEGG R09222

13. muconate cycloisomerase (MNXR61069_i), EC 5.5.1.1
   H(+) + 3-methyl-cis,cis-muconate <=> 4-carboxylatomethyl-3-methylbut-2-en-1,4-olide(1-)  (intracellular)
   Genes: BMULJ_03554 or BMULJ_05290
   KEGG R09229

14. 3-methyl-5-oxo-2,5-dihydrofuran-2-acetate delta3-delat2-isomerase (MNXR18705_i), EC 5.3.3.-, 5.3.3.4, 5.5.1.-
   4-carboxylatomethyl-3-methylbut-2-en-1,4-olide(1-) <=> 4-methyl-3-oxoadipate-enol-lactone  (intracellular)
   Genes: MetaCyc_GIYO_3550_MONOMER or MetaCyc_GIYO_5285_MONOMER
   KEGG R09225

15. R09226 (MNXR18706_i), EC 3.1.1.-, 3.1.1.24
   H2O + 4-methyl-3-oxoadipate-enol-lactone <=> H(+) + 4-methyl-3-oxoadipate  (intracellular)
   Genes: MetaCyc_GIYO_3234_MONOMER
   KEGG R09226

16. R05599 (MNXR16220_i), EC 4.2.1.-
   H2O + (E)-2-benzylidenesuccinyl-CoA(5-) <=> 2-carboxymethyl-3-hydroxyphenylpropionyl-CoA  (intracellular)
   Genes: MetaCyc_GIYO_3393_MONOMER
   KEGG R05599

Genes: BMULJ_02545, BMULJ_02643, BMULJ_02644, BMULJ_03559, BMULJ_03560, BMULJ_04508, BMULJ_04520, MetaCyc_GIYO_5310_MONOMER, MetaCyc_GIYO_2543_MONOMER, BMULJ_03554, BMULJ_05290, BMULJ_03553, BMULJ_05288, BMULJ_05458, BMULJ_03080, BMULJ_03691, BMULJ_05363, BMULJ_00654, MetaCyc_GIYO_3393_MONOMER, MetaCyc_GIYO_3234_MONOMER, MetaCyc_GIYO_3550_MONOMER, MetaCyc_GIYO_5285_MONOMER